MapMan bin: RNA biosynthesis > transcriptional regulation > AP2/ERF  transcription factor superfamily > transcription factor (AP2)
Species: Solanum tuberosum
Database: MapMan bin assignment (PLAZA 5.0)
Identifier: 15.5.7.3
Parent bin: RNA biosynthesis > transcriptional regulation > AP2/ERF  transcription factor superfamily

Genes assigned to this bin (21):
- LOC102606071 (ethylene-responsive transcription factor RAP2-7-like)
- PGSC0003DMG401021429
- PGSC0003DMG400037316
- PGSC0003DMG400002399
- PGSC0003DMG400027904
- PGSC0003DMG400028913
- PGSC0003DMG400016196
- PGSC0003DMG401013782
- LOC102605336 (ethylene-responsive transcription factor RAP2-7-like)
- LOC102579807 (ethylene-responsive transcription factor RAP2-7)
- PGSC0003DMG400027502
- LOC102582479 (AP2-like ethylene-responsive transcription factor TOE3)
- PGSC0003DMG400014157
- LOC102581225 (AP2-like ethylene-responsive transcription factor ANT)
- LOC102582568 (floral homeotic protein APETALA 2)
- LOC102589826 (AP2-like ethylene-responsive transcription factor TOE3)
- PGSC0003DMG400006604
- PGSC0003DMG400014598
- PGSC0003DMG400016252
- PGSC0003DMG401009171
- LOC102586303 (AP2-like ethylene-responsive transcription factor PLT2)
